Organism: Phytophthora palmivora. Proteins placed by automatic annotation (unreviewed entries).

Member: glycine hydroxymethyltransferase (EC 2.1.2.1). Genes: PHPALM_8938 (A0A2P4Y8L0)
  (6R)-5,10-methylene-5,6,7,8-tetrahydrofolate + glycine + H2O = (6S)-5,6,7,8-tetrahydrofolate + L-serine [RHEA:15481]
Other members. Genes: PHPALM_30660 (A0A2P4X4K6), PHPALM_30132 (A0A2P4X5X4), PHPALM_29603 (A0A2P4X753), PHPALM_21136 (A0A2P4XD44), PHPALM_17981 (A0A2P4XKW0), PHPALM_16219 (A0A2P4XQ82), PHPALM_5427 (A0A2P4YHD1), PHPALM_4926 (A0A2P4YIN4), PHPALM_2170 (A0A2P4YQF6)

Pathway: tetrahydrofolate interconversion (one-carbon metabolism) in Phytophthora palmivora.
